Secondary metabolism > phenolics > flavonoid biosynthesis > anthocyanidins > dihydroflavonol 4-reductase
Zea mays, MapMan bin assignment (MapMan store resource 537)

Identifier: 9.2.2.10.1
Parent bin: Secondary metabolism > phenolics > flavonoid biosynthesis > anthocyanidins

Genes assigned to this bin (2):
- A1 (Dihydroflavonol 4-reductase)
- LOC100272982 (anthocyaninless 4)
